One subsystem of Gut microbiome atlas model msp_1992, a genome-scale metabolic model of unclassified Bacteroides (metagenomic species pangenome msp_1992): 12 reactions.
The model file names no subsystems; reactions are grouped by the subsystem or pathway that their identifiers have in BiGG, VMH, KEGG or MetaCyc, so a group may be only a fragment of its pathway.

- H2O + NAD -> AMP + Nicotinamide ribonucleotide in the cytosol. NAD+ phosphohydrolase (EC 3.6.1.22, 3.6.1.9), no gene assigned.
- ATP + Nicotinamide ribonucleotide <-> NAD + PPi in the cytosol. ATP:nicotinamide-nucleotide adenylyltransferase (EC 2.7.7.1, 2.7.7.18), no gene assigned.
- H2O + Nicotinamide ribonucleotide -> Phosphate + H+ + N-Ribosylnicotinamide in the cytosol. Nicotinamide ribonucleotide phosphohydrolase (EC 3.1.3.5), no gene assigned.
- Phosphate + N-Ribosylnicotinamide <-> Nicotinamide + Ribose 1-phosphate in the cytosol. N-Ribosylnicotinamide:orthophosphate ribosyltransferase (EC 2.4.2.1), no gene assigned.
- Phosphate + Nicotinate D-ribonucleoside <-> Niacin + Ribose 1-phosphate in the cytosol. Nicotinate D-ribonucleoside:orthophosphate ribosyltransferase (EC 2.4.2.1), no gene assigned.
- PPi + Nicotinate ribonucleotide <-> H+ + PRPP + Niacin in the cytosol. Nicotinate D-ribonucleotide:pyrophosphate phosphoribosyltransferase (EC 2.4.2.11), no gene assigned.
- ATP + NAD -> NADP + ADP in the cytosol. ATP:NAD+ 2'-phosphotransferase (EC 2.7.1.23), no gene assigned.
- O2 + L-Aspartate -> H2O2 + H+ + Iminoaspartate in the cytosol. L-aspartate oxidase (EC 1.4.3.16), no gene assigned.
- H2O + ATP + L-Glutamine + Deamido-NAD -> NAD + PPi + AMP + L-Glutamate in the cytosol. Deamido-NAD+:L-glutamine amido-ligase (AMP-forming) (EC 6.3.5.1), no gene assigned.
- H2O + Deamido-NAD -> AMP + Nicotinate ribonucleotide in the cytosol. Deamino-NAD+ nucleotidohydrolase (EC 3.6.1.9, 3.6.1.22), no gene assigned.
- ATP + Nicotinate ribonucleotide <-> PPi + Deamido-NAD in the cytosol. ATP:nicotinamide-nucleotide adenylyltransferase (EC 2.7.7.1, 2.7.7.18), no gene assigned.
- H2O + Nicotinate ribonucleotide -> Phosphate + H+ + Nicotinate D-ribonucleoside in the cytosol. Nicotinate D-ribonucleotide phosphohydrolase (EC 3.1.3.5), no gene assigned.

Subsystem: Nicotinate and nicotinamide metabolism